A KEGG organism pathway
Organism: Pseudomonas eucalypticola (Prokaryotes > Bacteria > other Gammaproteobacteria > Pseudomonas)
Genes are placed on KEGG's reference pathway by orthology. The organism may not use every step.

[Interactions and regulation (reference wiring, genes placed by orthology)]
  Sulfate/Thiosulfate is linked to the complex of HWQ56_00990 [cysA] + cysW + cysT + HWQ56_20375 [cysP] (relation type not given).
  Orthophosphate is linked to the complex of pstB/HWQ56_28290 [pstB] + pstA + pstC/HWQ56_28300 [pstC] + pstS group (pstS, HWQ56_11025 [pstS], HWQ56_15025 [pstS], HWQ56_15030 [pstS], HWQ56_28305 [pstS]) (relation type not given).
  L-Lysine/L-Arginine/L-Ornithine is linked to the complex of HWQ56_22390 [hisQ] + HWQ56_22395 [hisM] + HWQ56_22405 [hisP] (relation type not given).
  L-Histidine is linked to the complex of HWQ56_22405 [hisP] + HWQ56_22390 [hisQ] + HWQ56_22395 [hisM] + HWQ56_22385 [hisJ] (relation type not given).
  Capsular polysaccharide is linked to the complex of HWQ56_20790 [kpsM] + HWQ56_20795 [kpsT] + HWQ56_20800 [kpsE] (relation type not given).
  Lipopolysaccharide is linked to the complex of HWQ56_21310 [wzt] + HWQ56_21305 [wzm] (relation type not given).
  Taurine is linked to the complex of tauB + tauC + tauA (relation type not given).
  Alkanesulfonate is linked to the complex of ssuB group (ssuB, HWQ56_01015 [ssuB], HWQ56_09055 [ssuB], HWQ56_14735 [ssuB], HWQ56_18550 [ssuB]) + ssuC group (ssuC, HWQ56_01020 [ssuC], HWQ56_09060 [ssuC], HWQ56_13430 [ssuC], HWQ56_14740 [ssuC], HWQ56_18555 [ssuC]) + HWQ56_01025 [ssuA] group (HWQ56_01025 [ssuA], HWQ56_01045 [ssuA], HWQ56_09065 [ssuA], HWQ56_13330 [ssuA], HWQ56_13420 [ssuA], HWQ56_13435 [ssuA], HWQ56_13800 [ssuA], HWQ56_14025 [ssuA], HWQ56_14745 [ssuA], HWQ56_15695 [ssuA], HWQ56_17305 [ssuA], HWQ56_18255 [ssuA], HWQ56_18560 [ssuA], HWQ56_19150 [ssuA], HWQ56_27775 [ssuA], HWQ56_27805 [ssuA]) (relation type not given).
  L-Glutamate/L-Aspartate is linked to the complex of HWQ56_06745 [gltL]/HWQ56_18145 [gltL] + HWQ56_06755 [gltJ] + HWQ56_06750 [gltK] + HWQ56_06760 [gltI] (relation type not given).
  Octopine/Nopaline is linked to the complex of HWQ56_02115 [occP] + HWQ56_02105 [occQ] + HWQ56_02110 [occM] + HWQ56_02100 [occT] (relation type not given).
  Fe3+ is linked to the complex of HWQ56_06790 [afuC] + HWQ56_01550 [afuB] + HWQ56_01545 [afuA] (relation type not given).
  Molybdate is linked to the complex of modC + modB + modA/HWQ56_20170 [modA] (relation type not given).
  L-Cystine is linked to the complex of yecC + tcyL + tcyJ (relation type not given).
  L-Amino acid is linked to the complex of HWQ56_05130 [aapP] + HWQ56_05125 [aapM] + HWQ56_05120 [aapQ] + HWQ56_05115 [aapJ] (relation type not given).
  Lipoprotein is linked to the complex of lolD + HWQ56_10100 [lolC_E_F]/HWQ56_10110 [lolC_E_F] (relation type not given).
  Putrescine is linked to the complex of HWQ56_27655 [potI] + potA + HWQ56_22895 [potF]/HWQ56_24465 [potF]/HWQ56_27670 [potF] + HWQ56_27660 [potH] (relation type not given).
  L-Arginine/L-Ornithine is linked to the complex of HWQ56_07075 [aotP] + HWQ56_07060 [aotQ] + HWQ56_07065 [aotM] + HWQ56_07055 [aotJ] (relation type not given).
  Lipopolysaccharide is linked to the complex of lptB + lptG + lptF (relation type not given).
  Heme is linked to the complex of ccmA + ccmB + HWQ56_20425 [ccmC] (relation type not given).
  Maltose/Maltodextrin is linked to ugpC/HWQ56_05360 [msmX] (relation type not given).
  Betaine/Choline/L-Proline is linked to the complex of choV/HWQ56_02130 [proV]/HWQ56_12090 [proV] + choW group (choW, HWQ56_02125 [proW], HWQ56_12095 [proW], HWQ56_12100 [proW]) + choX group (choX, HWQ56_06670 [proX], HWQ56_12085 [proX], HWQ56_16415 [proX], HWQ56_26755 [proX]) (relation type not given).
  Betaine/Choline/L-Proline is linked to the complex of HWQ56_24510 [opuA] + HWQ56_24495 [opuBD]/HWQ56_24505 [opuBD] + HWQ56_24500 [opuC] (relation type not given).
  Galactose oligosaccharide/Cyclomaltodextrin/Maltodextrin is linked to ugpC/HWQ56_05360 [msmX] (relation type not given).
  Hydroxyproline is linked to the complex of HWQ56_14235 [lhpP]/HWQ56_14240 [lhpP] + HWQ56_14255 [lhpM] + HWQ56_14245 [lhpO] + HWQ56_14250 [lhpN] (relation type not given).
  L-Lysine/L-Arginine/L-Ornithine is linked to the complex of HWQ56_01860 [putative lysine/arginine/ornithine/histidine/octopine transport system permease protein] + HWQ56_01870 [putative lysine/arginine/ornithine/histidine/octopine transport system ATP-binding protein] + HWQ56_01855 [putative lysine/arginine/ornithine/histidine/octopine transport system permease protein] + HWQ56_01865 [putative lysine/arginine/ornithine/histidine/octopine transport system substrate-binding protein] (relation type not given).
  L-Valine/L-Leucine/L-Isoleucine is linked to the complex of HWQ56_02930 [livF] group (HWQ56_02930 [livF], HWQ56_06340 [livF], HWQ56_13775 [livF], HWQ56_17425 [livF], HWQ56_23080 [livF]) + livG group (livG, HWQ56_02925 [livG], HWQ56_13770 [livG], HWQ56_17420 [livG], HWQ56_23065 [livG]) + livM group (livM, HWQ56_06350 [livM], HWQ56_13765 [livM], HWQ56_17415 [livM], HWQ56_23055 [livM]) + HWQ56_02915 [livH] group (HWQ56_02915 [livH], HWQ56_13760 [livH], HWQ56_17410 [livH], HWQ56_23060 [livH]) + HWQ56_02910 [livK] group (HWQ56_02910 [livK], HWQ56_06360 [livK], HWQ56_13780 [livK], HWQ56_17405 [livK], HWQ56_18370 [livK], HWQ56_23050 [livK]) (relation type not given).
  Melibiose/Raffinose/Isomaltotriose is linked to HWQ56_05360 [msmX] (relation type not given).
  Mannitol/D-Sorbitol is linked to the complex of ugpC/HWQ56_05360 [msmX] + HWQ56_13200 [smoG] + HWQ56_13205 [smoF] + HWQ56_13210 [smoE] (relation type not given).
  D-Methionine is linked to the complex of HWQ56_00370 [metN]/HWQ56_27895 [metN] + HWQ56_00365 [metI]/HWQ56_27900 [metI] + HWQ56_00360 [metQ] group (HWQ56_00360 [metQ], HWQ56_16730 [metQ], HWQ56_27890 [metQ], HWQ56_27925 [metQ]) (relation type not given).
  Urea is linked to the complex of urtE + urtD + urtC + urtB + urtA (relation type not given).
  Sucrose/Maltose/alpha,alpha-Trehalose is linked to HWQ56_05360 [msmX] (relation type not given).
  Dipeptide/Heme/5-Aminolevulinate is linked to the complex of HWQ56_24455 [dppF] + HWQ56_24450 [dppD] + HWQ56_24445 [dppC] + HWQ56_24440 [dppB] + HWQ56_24415 [dppA] group (HWQ56_24415 [dppA], HWQ56_24420 [dppA], HWQ56_24425 [dppA], HWQ56_24435 [dppA], HWQ56_27950 [dppA]) (relation type not given).
  alpha,alpha-Trehalose/Maltose is linked to ugpC (relation type not given).
  Cellobiose is linked to HWQ56_05360 [msmX] (relation type not given).
  alpha-1,5-L-Arabinobiose/alpha-1,5-L-Arabinotriose/alpha-1,5-L-Arabinotetraose is linked to HWQ56_05360 [msmX] (relation type not given).
  Chitobiose is linked to HWQ56_05360 [msmX] (relation type not given).
  Phospholipid is linked to the complex of HWQ56_00505 [mlaF]/HWQ56_24210 [mlaF] + mlaE/HWQ56_00510 [mlaE] + HWQ56_24195 [mlaC] + mlaD/HWQ56_00500 [mlaD] + HWQ56_24190 [mlaB] (relation type not given).
  Vitamin B12 is linked to HWQ56_25625 [btuF] (relation type not given).
  Coelichelin/Fe-enterobactin is linked to the complex of fepB + fepD + HWQ56_15895 [fepC] + fepG (relation type not given).
  D-Glucose/D-Mannose is linked to the complex of HWQ56_05360 [msmX] + HWQ56_05355 [gtsC] + HWQ56_05350 [gtsB] + HWQ56_05345 [gtsA] (relation type not given).
  Adenosine/Inosine/Uridine is linked to the complex of HWQ56_03450 [bmpA] + HWQ56_03470 [nupC] + HWQ56_03480 [nupA] + HWQ56_03475 [nupB] (relation type not given).
  Zinc cation is linked to the complex of znuC + znuB + HWQ56_00400 [znuA] (relation type not given).
  L-Arabinose is linked to the complex of araG + araH + HWQ56_16010 [araF] (relation type not given).
  D-Xylose is linked to the complex of xylG + HWQ56_16895 [xylH] + xylF (relation type not given).
  AI-2/D-Ribose/D-Xylose is linked to the complex of HWQ56_19730 [rbsA] + HWQ56_19725 [rbsC] + HWQ56_18865 [rbsB]/HWQ56_19735 [rbsB] (relation type not given).
  myo-Inositol is linked to the complex of HWQ56_16460 [inositol transport system ATP-binding protein] + HWQ56_16455 [inositol transport system permease protein] + HWQ56_14985 [inositol transport system substrate-binding protein]/HWQ56_16465 [inositol transport system substrate-binding protein]/HWQ56_18990 [inositol transport system substrate-binding protein] (relation type not given).
  Glycerol is linked to the complex of HWQ56_20300 [glpS] + HWQ56_20285 [glpQ] + HWQ56_20290 [glpP] + HWQ56_20275 [glpV] + HWQ56_20295 [glpT] (relation type not given).

[Genes]
  HWQ56_20375: sulfate ABC transporter substrate-binding protein [K02048]
  HWQ56_00975: sulfate ABC transporter substrate-binding protein [K23163]
  cysT (HWQ56_00980): sulfate ABC transporter permease subunit CysT [K02046]
  cysW (HWQ56_00985): sulfate ABC transporter permease subunit CysW [K02047]
  HWQ56_00990: sulfate ABC transporter ATP-binding protein [K02045; EC 7.3.2.3]
  tauA (HWQ56_13940): taurine ABC transporter substrate-binding protein [K15551]
  tauA (HWQ56_27780): taurine ABC transporter substrate-binding protein [K15551]
  tauC (HWQ56_27790): taurine ABC transporter permease TauC [K15552]
  tauB (HWQ56_27785): taurine ABC transporter ATP-binding subunit [K10831; EC 7.6.2.7]
  HWQ56_01025: ABC transporter substrate-binding protein [K15553]
  HWQ56_01045: ABC transporter substrate-binding protein [K15553]
  HWQ56_09065: ABC transporter substrate-binding protein [K15553]
  HWQ56_13330: ABC transporter substrate-binding protein [K15553]
  HWQ56_13420: ABC transporter substrate-binding protein [K15553]
  HWQ56_13435: aliphatic sulfonate ABC transporter substrate-binding protein [K15553]
  HWQ56_13800: ABC transporter substrate-binding protein [K15553]
  HWQ56_14025: ABC transporter substrate-binding protein [K15553]
  HWQ56_14745: ABC transporter substrate-binding protein [K15553]
  HWQ56_15695: ABC transporter substrate-binding protein [K15553]
  HWQ56_17305: ABC transporter substrate-binding protein [K15553]
  HWQ56_18255: ABC transporter substrate-binding protein [K15553]
  HWQ56_18560: ABC transporter substrate-binding protein [K15553]
  HWQ56_19150: ABC transporter substrate-binding protein [K15553]
  HWQ56_27775: aliphatic sulfonate ABC transporter substrate-binding protein [K15553]
  HWQ56_27805: sulfonate ABC transporter substrate-binding protein [K15553]
  HWQ56_01020: ABC transporter permease [K15554]
  HWQ56_09060: ABC transporter permease [K15554]
  HWQ56_13430: ABC transporter permease [K15554]
  HWQ56_14740: ABC transporter permease subunit [K15554]
  HWQ56_18555: ABC transporter permease [K15554]
  ssuC (HWQ56_27745): aliphatic sulfonate ABC transporter permease SsuC [K15554]
  HWQ56_01015: ABC transporter ATP-binding protein [K15555; EC 7.6.2.14]
  HWQ56_09055: ABC transporter ATP-binding protein [K15555; EC 7.6.2.14]
  HWQ56_14735: ABC transporter ATP-binding protein [K15555; EC 7.6.2.14]
  HWQ56_18550: ABC transporter ATP-binding protein [K15555; EC 7.6.2.14]
  ssuB (HWQ56_27740): aliphatic sulfonates ABC transporter ATP-binding protein [K15555; EC 7.6.2.14]
  modA (HWQ56_13675): molybdate ABC transporter substrate-binding protein [K02020]
  HWQ56_20170: substrate-binding domain-containing protein [K02020]
  modB (HWQ56_13670): molybdate ABC transporter permease subunit [K02018]
  modC (HWQ56_13665): molybdenum ABC transporter ATP-binding protein [K02017; EC 7.3.2.5]
  HWQ56_01545: extracellular solute-binding protein [K02012]
  HWQ56_01550: iron ABC transporter permease [K02011]
  HWQ56_06790: ABC transporter ATP-binding protein [K02010; EC 7.2.2.7]
  HWQ56_22895: polyamine ABC transporter substrate-binding protein [K11073]
  HWQ56_24465: polyamine ABC transporter substrate-binding protein [K11073]
  HWQ56_27670: polyamine ABC transporter substrate-binding protein [K11073]
  HWQ56_27655: ABC transporter permease subunit [K11074]
  HWQ56_27660: ABC transporter permease subunit [K11075]
  potA (HWQ56_27665): polyamine ABC transporter ATP-binding protein [K11076; EC 7.6.2.16]
  choX (HWQ56_00145): choline ABC transporter substrate-binding protein [K02002]
  HWQ56_06670: glycine betaine ABC transporter substrate-binding protein [K02002]
  HWQ56_12085: glycine betaine ABC transporter substrate-binding protein [K02002]
  HWQ56_16415: ABC transporter substrate-binding protein [K02002]
  choX (HWQ56_26705): choline ABC transporter substrate-binding protein [K02002]
  HWQ56_26755: choline ABC transporter substrate-binding protein [K02002]
  HWQ56_02125: proline/glycine betaine ABC transporter permease [K02001]
  HWQ56_12095: ABC transporter permease subunit [K02001]
  HWQ56_12100: ABC transporter permease subunit [K02001]
  choW (HWQ56_26760): choline ABC transporter permease subunit [K02001]
  HWQ56_02130: glycine betaine/L-proline ABC transporter ATP-binding protein [K02000; EC 7.6.2.9]
  HWQ56_12090: glycine betaine/L-proline ABC transporter ATP-binding protein [K02000; EC 7.6.2.9]
  choV (HWQ56_26765): choline ABC transporter ATP-binding protein [K02000; EC 7.6.2.9]
  HWQ56_24500: glycine betaine ABC transporter substrate-binding protein [K05845]
  HWQ56_24495: ABC transporter permease [K05846]
  HWQ56_24505: ABC transporter permease [K05846]
  HWQ56_24510: ABC transporter ATP-binding protein [K05847; EC 7.6.2.9]
  ugpC (HWQ56_13195): sn-glycerol-3-phosphate ABC transporter ATP-binding protein UgpC [K10111; EC 7.5.2.-]
  HWQ56_05360: ABC transporter ATP-binding protein [K10112; EC 7.5.2.-]
  HWQ56_13210: sugar ABC transporter substrate-binding protein [K10227]
  HWQ56_13205: sugar ABC transporter permease [K10228]
  HWQ56_13200: carbohydrate ABC transporter permease [K10229]
  HWQ56_18920: sugar-binding protein [K10546]
  HWQ56_18910: sugar ABC transporter permease [K10547]
  HWQ56_18915: sugar ABC transporter ATP-binding protein [K10548; EC 7.5.2.-]
  HWQ56_24195: ABC transporter substrate-binding protein [K07323]
  HWQ56_00500: MCE family protein [K02067]
  mlaD (HWQ56_24200): outer membrane lipid asymmetry maintenance protein MlaD [K02067]
  HWQ56_00510: ABC transporter permease [K02066]
  mlaE (HWQ56_24205): lipid asymmetry maintenance ABC transporter permease subunit MlaE [K02066]
  HWQ56_24190: STAS domain-containing protein [K07122]
  HWQ56_00505: ATP-binding cassette domain-containing protein [K02065]
  HWQ56_24210: ATP-binding cassette domain-containing protein [K02065]
  HWQ56_03450: BMP family ABC transporter substrate-binding protein [K07335]
  HWQ56_03475: ABC transporter permease [K23535]
  HWQ56_03470: ABC transporter permease [K23536]
  HWQ56_03480: ABC transporter ATP-binding protein [K23537]
  HWQ56_05345: carbohydrate ABC transporter substrate-binding protein [K17315]
  HWQ56_05350: sugar ABC transporter permease [K17316]
  HWQ56_05355: carbohydrate ABC transporter permease [K17317]
  HWQ56_18865: sugar ABC transporter substrate-binding protein [K10439]
  HWQ56_19735: sugar ABC transporter substrate-binding protein [K10439]
  HWQ56_19725: ABC transporter permease [K10440]
  HWQ56_19730: sugar ABC transporter ATP-binding protein [K10441; EC 7.5.2.7]
  rbsD (HWQ56_19710): D-ribose pyranase [K06726; EC 5.4.99.62]
  HWQ56_16010: substrate-binding domain-containing protein [K10537]
  araH (HWQ56_16000): L-arabinose ABC transporter permease AraH [K10538]
  araG (HWQ56_16005): L-arabinose ABC transporter ATP-binding protein AraG [K10539; EC 7.5.2.12]
  xylF (HWQ56_16885): D-xylose ABC transporter substrate-binding protein [K10543]
  HWQ56_16895: sugar ABC transporter permease [K10544]
  xylG (HWQ56_16890): D-xylose ABC transporter ATP-binding protein [K10545; EC 7.5.2.10]
  HWQ56_14985: substrate-binding domain-containing protein [K17213]
  HWQ56_16465: sugar ABC transporter substrate-binding protein [K17213]
  HWQ56_18990: sugar ABC transporter substrate-binding protein [K17213]
  HWQ56_16455: ABC transporter permease [K17214]
  HWQ56_16460: sugar ABC transporter ATP-binding protein [K17215]
  HWQ56_20275: carbohydrate ABC transporter substrate-binding protein [K17321]
  HWQ56_20290: sugar ABC transporter permease [K17322]
  HWQ56_20285: carbohydrate ABC transporter permease [K17323]
  HWQ56_20300: ABC transporter ATP-binding protein [K17324]
  HWQ56_20295: ABC transporter ATP-binding protein [K17325]
  HWQ56_11025: substrate-binding domain-containing protein [K02040]
  pstS (HWQ56_11110): phosphate ABC transporter substrate-binding protein PstS [K02040]
  HWQ56_15025: phosphate-binding protein [K02040]
  HWQ56_15030: substrate-binding domain-containing protein [K02040]
  HWQ56_28305: phosphate ABC transporter substrate-binding protein PstS [K02040]
  pstC (HWQ56_11115): phosphate ABC transporter permease subunit PstC [K02037]
  HWQ56_28300: ABC transporter permease subunit [K02037]
  pstA (HWQ56_11120): phosphate ABC transporter permease PstA [K02038]
  pstA (HWQ56_28295): phosphate ABC transporter permease PstA [K02038]
  pstB (HWQ56_11125): phosphate ABC transporter ATP-binding protein PstB [K02036; EC 7.3.2.1]
  HWQ56_28290: phosphate ABC transporter ATP-binding protein [K02036; EC 7.3.2.1]
  HWQ56_22395: ABC transporter permease [K10015]
  HWQ56_22390: ABC transporter permease [K10016]
  HWQ56_22405: ATP-binding cassette domain-containing protein [K10017; EC 7.4.2.1]
  HWQ56_22385: transporter substrate-binding domain-containing protein [K10014]
  HWQ56_06760: glutamate/aspartate ABC transporter substrate-binding protein [K10001]
  HWQ56_06750: ABC transporter permease subunit [K10002]
  HWQ56_06755: amino acid ABC transporter permease [K10003]
  HWQ56_06745: amino acid ABC transporter ATP-binding protein [K10004; EC 7.4.2.1]
  HWQ56_18145: amino acid ABC transporter ATP-binding protein [K10004; EC 7.4.2.1]
  HWQ56_02100: transporter substrate-binding domain-containing protein [K10018]
  HWQ56_02110: ABC transporter permease subunit [K10019]
  HWQ56_02105: ABC transporter permease subunit [K10020]
  HWQ56_02115: ATP-binding cassette domain-containing protein [K10021; EC 7.4.2.1]
  HWQ56_05115: amino acid ABC transporter substrate-binding protein [K09969]
  HWQ56_05120: amino acid ABC transporter permease [K09970]
  HWQ56_05125: amino acid ABC transporter permease [K09971]
  HWQ56_05130: amino acid ABC transporter ATP-binding protein [K09972; EC 7.4.2.1]
  tcyJ (HWQ56_27855): cystine ABC transporter substrate-binding protein [K02424]
  tcyL (HWQ56_27860): cystine ABC transporter permease [K10009]
  yecC (HWQ56_27865): L-cystine ABC transporter ATP-binding protein YecC [K10010; EC 7.4.2.1]
  HWQ56_07055: ABC transporter substrate-binding protein [K10022]
  HWQ56_07065: ABC transporter permease [K10023]
  HWQ56_07060: ABC transporter permease [K10024]
  HWQ56_07075: ATP-binding cassette domain-containing protein [K10025; EC 7.4.2.1]
  HWQ56_01865: ABC transporter substrate-binding protein [K23055]
  HWQ56_01860: ABC transporter permease subunit [K23056]
  HWQ56_01855: ABC transporter permease [K23057]
  HWQ56_01870: ABC transporter ATP-binding protein [K23058; EC 7.4.2.1]
  HWQ56_14235: transporter substrate-binding domain-containing protein [K23061]
  HWQ56_14240: transporter substrate-binding domain-containing protein [K23061]
  HWQ56_14255: amino acid ABC transporter permease [K23062]
  HWQ56_14250: amino acid ABC transporter permease [K23063]
  HWQ56_14245: amino acid ABC transporter ATP-binding protein [K23064; EC 7.4.2.1]
  HWQ56_02910: ABC transporter substrate-binding protein [K01999]
  HWQ56_06360: branched-chain amino acid ABC transporter substrate-binding protein [K01999]
  HWQ56_13780: branched-chain amino acid ABC transporter substrate-binding protein [K01999]
  HWQ56_17405: penicillin-binding protein activator [K01999]
  HWQ56_18370: transporter substrate-binding domain-containing protein [K01999]
  HWQ56_23050: ABC transporter substrate-binding protein [K01999]
  HWQ56_02915: branched-chain amino acid ABC transporter permease LivH [K01997]
  HWQ56_13760: branched-chain amino acid ABC transporter permease [K01997]
  HWQ56_17410: branched-chain amino acid ABC transporter permease [K01997]
  HWQ56_23060: branched-chain amino acid ABC transporter permease [K01997]
  livM (HWQ56_02920): high-affinity branched-chain amino acid ABC transporter permease LivM [K01998]
  HWQ56_06350: high-affinity branched-chain amino acid ABC transporter permease LivM [K01998]
  HWQ56_13765: ABC transporter ATP-binding protein [K01998]
  HWQ56_17415: branched-chain amino acid ABC transporter permease [K01998]
  HWQ56_23055: branched-chain amino acid ABC transporter permease [K01998]
  HWQ56_02925: ATP-binding cassette domain-containing protein [K01995]
  livG (HWQ56_06345): high-affinity branched-chain amino acid ABC transporter ATP-binding protein LivG [K01995]
  HWQ56_13770: ABC transporter ATP-binding protein [K01995]
  HWQ56_17420: ABC transporter ATP-binding protein [K01995]
  HWQ56_23065: ABC transporter ATP-binding protein [K01995]
  HWQ56_02930: ABC transporter ATP-binding protein [K01996]
  HWQ56_06340: ABC transporter ATP-binding protein [K01996]
  HWQ56_13775: ABC transporter ATP-binding protein [K01996]
  HWQ56_17425: ABC transporter ATP-binding protein [K01996]
  HWQ56_23080: ABC transporter ATP-binding protein [K01996]
  HWQ56_00360: MetQ/NlpA family ABC transporter substrate-binding protein [K02073]
  HWQ56_16730: MetQ/NlpA family ABC transporter substrate-binding protein [K02073]
  HWQ56_27890: MetQ/NlpA family ABC transporter substrate-binding protein [K02073]
  HWQ56_27925: MetQ/NlpA family ABC transporter substrate-binding protein [K02073]
  HWQ56_00365: ABC transporter permease [K02072]
  HWQ56_27900: ABC transporter permease [K02072]
  HWQ56_00370: methionine ABC transporter ATP-binding protein [K02071]
  HWQ56_27895: methionine ABC transporter ATP-binding protein [K02071]
  urtA (HWQ56_03075): urea ABC transporter substrate-binding protein [K11959]
  urtB (HWQ56_03070): urea ABC transporter permease subunit UrtB [K11960]
  urtC (HWQ56_03065): urea ABC transporter permease subunit UrtC [K11961]
  urtD (HWQ56_03060): urea ABC transporter ATP-binding protein UrtD [K11962]
  urtE (HWQ56_03055): urea ABC transporter ATP-binding subunit UrtE [K11963]
  HWQ56_24415: ABC transporter substrate-binding protein [K12368]
  HWQ56_24420: ABC transporter substrate-binding protein [K12368]
  HWQ56_24425: ABC transporter substrate-binding protein [K12368]
  HWQ56_24435: ABC transporter substrate-binding protein [K12368]
  HWQ56_27950: ABC transporter substrate-binding protein [K12368]
  HWQ56_24440: ABC transporter permease subunit [K12369]
  HWQ56_24445: ABC transporter permease subunit [K12370]
  HWQ56_24450: ATP-binding cassette domain-containing protein [K12371]
  HWQ56_24455: ABC transporter ATP-binding protein [K12372]
  HWQ56_09405: ABC transporter substrate-binding protein [K13893]
  HWQ56_09410: ABC transporter substrate-binding protein [K13893]
  HWQ56_16855: ABC transporter substrate-binding protein [K13893]
  HWQ56_17645: ABC transporter substrate-binding protein [K13893]
  HWQ56_09400: microcin C ABC transporter permease YejB [K13894]
  yejB (HWQ56_16860): microcin C ABC transporter permease YejB [K13894]
  yejB (HWQ56_17650): microcin C ABC transporter permease YejB [K13894]
  HWQ56_09395: ABC transporter permease [K13895]
  HWQ56_16865: ABC transporter permease [K13895]
  HWQ56_17655: ABC transporter permease [K13895]
  HWQ56_09390: ABC transporter ATP-binding protein [K13896]
  HWQ56_16870: ABC transporter ATP-binding protein [K13896]
  HWQ56_17660: ABC transporter ATP-binding protein [K13896]
  fepB (HWQ56_15875): Fe2+-enterobactin ABC transporter substrate-binding protein [K23185]
  fepD (HWQ56_15885): Fe(3+)-siderophore ABC transporter permease [K23186]
  fepG (HWQ56_15890): iron-enterobactin ABC transporter permease [K23187]
  HWQ56_15895: ATP-binding cassette domain-containing protein [K23188; EC 7.2.2.17, 7.2.2.-]
  HWQ56_25625: cobalamin-binding protein [K06858]
  HWQ56_00400: zinc ABC transporter substrate-binding protein [K09815]
  znuB (HWQ56_00385): zinc ABC transporter permease subunit ZnuB [K09816]
  znuC (HWQ56_00390): zinc ABC transporter ATP-binding protein ZnuC [K09817; EC 7.2.2.20]
  HWQ56_20800: ABC transporter permease [K10107]
  HWQ56_20790: ABC transporter permease [K09688]
  HWQ56_20795: ABC transporter ATP-binding protein [K09689; EC 7.6.2.12]
  HWQ56_21305: ABC transporter permease [K09690]
  HWQ56_21310: ABC transporter ATP-binding protein [K09691; EC 7.5.2.14]
  HWQ56_10100: lipoprotein-releasing ABC transporter permease subunit [K09808]
  HWQ56_10110: lipoprotein-releasing ABC transporter permease subunit [K09808]
  lolD (HWQ56_10105): lipoprotein-releasing ABC transporter ATP-binding protein LolD [K09810; EC 7.6.2.-]
  ccmD (HWQ56_20420): heme exporter protein CcmD [K02196]
  HWQ56_20425: heme ABC transporter permease [K02195]
  ccmB (HWQ56_20430): heme exporter protein CcmB [K02194]
  ccmA (HWQ56_20435): cytochrome c biogenesis heme-transporting ATPase CcmA [K02193; EC 7.6.2.5]
  lptF (HWQ56_05205): LPS export ABC transporter permease LptF [K07091]
  lptG (HWQ56_05210): LPS export ABC transporter permease LptG [K11720]
  lptB (HWQ56_24235): LPS export ABC transporter ATP-binding protein [K06861; EC 7.5.2.5]
  ftsX (HWQ56_27170): cell division protein FtsX [K09811]
  ftsE (HWQ56_27175): cell division ATP-binding protein FtsE [K09812]
  msbA (HWQ56_02560): lipid A export permease/ATP-binding protein MsbA [K11085; EC 7.5.2.6]
  HWQ56_06445: ABC transporter ATP-binding protein [K18893]
  HWQ56_14000: ABC transporter ATP-binding protein [K18893]
  HWQ56_16785: type I secretion system permease/ATPase [K12541]
  HWQ56_21615: type I secretion system permease/ATPase [K12541]
  macB (HWQ56_11655): MacB family efflux pump subunit [K05685; EC 7.6.2.-]
  macB (HWQ56_15070): MacB family efflux pump subunit [K05685; EC 7.6.2.-]
  HWQ56_11610: cyclic peptide export ABC transporter [K06160]
  HWQ56_24395: ABC transporter ATP-binding protein/permease [K02471]

[Compounds on the reference map, across all species]
Orthophosphate; L-Glutamate; D-Glucose; Heme; Manganese; Glycine; Zinc cation; L-Alanine; L-Lysine; L-Aspartate; Glutathione; Sulfate; L-Arginine; L-Glutamine; L-Serine; Copper; L-Ornithine; L-Phenylalanine; Urea; Nitrite; Sucrose; sn-Glycerol 3-phosphate; D-Fructose; Oligopeptide; Dipeptide; Choline; Glycerol; Biotin; D-Ribose; L-Leucine; Putrescine; L-Histidine; myo-Inositol; N-Acetyl-D-glucosamine; L-Proline; L-Amino acid; D-Mannose; Cobalt ion; D-Xylose; L-Valine; Cellobiose; L-Threonine; Maltose; Adenosine; Lactose; Nitrate; Taurine; Riboflavin; L-Arabinose; HCO3-; Nickel; Inosine; Uridine; Spermidine; Thiosulfate; Deoxyguanosine; D-Galacturonate; Lipopolysaccharide; Thiamine; Xylitol; Guanosine; Mannitol; L-Isoleucine; 5-Aminolevulinate; Pectate; Cytidine; Carnitine; L-Cystine; Raffinose; Erythritol; Deoxyuridine; Deoxyadenosine; Betaine; D-Sorbitol; D-Methionine; Phospholipid; Deoxycytidine; Choline sulfate; Cyclomaltodextrin; alpha,alpha-Trehalose; Orthophosphoric monoester; Hydroxyproline; Inositol 1-phosphate; 4-Trimethylammoniobutanoate; 4-Amino-5-hydroxymethyl-2-methylpyrimidine; Sodium cation; Cyanate; D-Allose; Phthalate; Xylobiose; Bacitracin; Chitobiose; Nopaline; D-Rhamnose; Xanthosine; Lipoprotein; Maltotriose; Maltodextrin; Oleandomycin; Isomaltotriose; Digalacturonate; 2-Aminoethylphosphonate; Galactose oligosaccharide; Methyl beta-D-galactoside; (E)-4-(Trimethylammonio)but-2-enoate; Octopine; Ciprofloxacin; Melibiose; Deoxyinosine; Vitamin B12; Fe(III)hydroxamate; Fe(III)dicitrate; Fe-enterobactin; Molybdate; Norfloxacin; Capsular polysaccharide; Lipo-oligosaccharide; Teichoic acid; Hemine; Sparfloxacin; Moxifloxacin; Polymyxin B; Colistin sulfate; Fe2+; Fe3+; Alkanesulfonate; Coelichelin; AI-2; Mannopine; Nickel(2+); N-Formyl-4-amino-5-aminomethyl-2-methylpyrimidine; alpha-1,5-L-Arabinobiose; alpha-1,5-L-Arabinotriose; alpha-1,5-L-Arabinotetraose; Aldotetraouronic acid; Tungstate; D-Galactofuranose; S-Methyl-L-cysteine; Maltotetraose

Name of this pathway: ABC transporters - Pseudomonas eucalypticola
KEGG pathway pez02010
Class: Environmental Information Processing > Membrane transport

The ATP-binding cassette (ABC) transporters form one of the largest known protein families, and are widespread in bacteria, archaea, and eukaryotes. They couple ATP hydrolysis to active transport of a wide variety of substrates such as ions, sugars, lipids, sterols, peptides, proteins, and drugs. The structure of a prokaryotic ABC transporter usually consists of three components; typically two integral membrane proteins each having six transmembrane segments, two peripheral proteins that bind and hydrolyze ATP, and a periplasmic (or lipoprotein) substrate-binding protein. Many of the genes for the three components form operons as in fact observed in many bacterial and archaeal genomes. On the other hand, in a typical eukaryotic ABC transporter, the membrane spanning protein and the ATP-binding protein are fused, forming a multi-domain protein with the membrane-spanning domain (MSD) and the nucleotide-binding domain (NBD).
